A KEGG organism pathway
Organism: Malacoplasma iowae (Prokaryotes > Bacteria > Mycoplasmatota > Malacoplasma)
Genes are placed on KEGG's reference pathway by orthology. The organism may not use every step.

Interactions and regulation (reference wiring, genes placed by orthology):
Key: -> activation, -| inhibition, => induced expression, =| repressed expression, --- binding, -+- dissociation, ..> indirect effect, -/- lost interaction, ... state change.
Orthophosphate is linked to the complex of pstB + pstA + EER00_04145 [pstS] (relation type not given)
Orthophosphoric monoester is linked to the complex of EER00_03200 [phnC] + EER00_03195 [phnE] + EER00_03205 [phnD] (relation type not given)
Spermidine/Putrescine is linked to the complex of EER00_02665 [potA] + EER00_02660 [potB] + EER00_02655 [potC] + EER00_02650 [potD] (relation type not given)
Oligopeptide is linked to the complex of EER00_01405 [oppD] + EER00_01410 [oppC] + EER00_01415 [oppB] (relation type not given)
Adenosine/Inosine/Uridine is linked to the complex of EER00_03325 [bmpA] + EER00_03310 [nupC] + EER00_03320 [nupA] + EER00_03315 [nupB] (relation type not given)
Biotin is linked to the complex of EER00_03140 [ecfT] + EER00_03150 [ecfA1] + EER00_03145 [ecfA2] (relation type not given)

Genes:
EER00_02650: hypothetical protein [K11069]
EER00_02655: ABC transporter permease subunit [K11070]
EER00_02660: ABC transporter permease subunit [K11071]
EER00_02665: ABC transporter ATP-binding protein [K11072; EC 7.6.2.11]
EER00_03325: BMP family ABC transporter substrate-binding protein [K07335]
EER00_03315: ABC transporter permease [K23535]
EER00_03310: ABC transporter permease [K23536]
EER00_03320: ABC transporter ATP-binding protein [K23537]
EER00_04145: substrate-binding domain-containing protein [K02040]
pstA (EER00_04150): phosphate ABC transporter permease PstA [K02037, K02038]
pstB (EER00_04155): phosphate ABC transporter ATP-binding protein PstB [K02036; EC 7.3.2.1]
EER00_03205: hypothetical protein [K02044]
EER00_03195: hypothetical protein [K02042]
EER00_03200: ATP-binding cassette domain-containing protein [K02041; EC 7.3.2.2]
EER00_01415: ABC transporter permease [K15581]
EER00_01410: ABC transporter permease [K15582]
EER00_01405: ABC transporter ATP-binding protein [K15583]
EER00_03140: energy-coupling factor transporter transmembrane protein EcfT [K16785]
EER00_03150: energy-coupling factor transporter ATPase [K16786; EC 7.-.-.-]
EER00_03145: ATP-binding cassette domain-containing protein [K16787; EC 7.-.-.-]
EER00_01980: ABC transporter ATP-binding protein/permease [K18887]
EER00_01640: ABC transporter ATP-binding protein/permease [K18887]
EER00_01525: ABC transporter ATP-binding protein/permease [K18887]
EER00_01975: ABC transporter ATP-binding protein/permease [K18888]
EER00_01635: ABC transporter ATP-binding protein/permease [K18888]
EER00_01520: ABC transporter ATP-binding protein/permease [K18888]

The pathway described above: ABC transporters - Malacoplasma iowae
KEGG pathway miw02010
Class: Environmental Information Processing > Membrane transport
